Terpenoid backbone biosynthesis - Peromyscus leucopus (white-footed mouse)
KEGG pathway pleu00900
Organism: Peromyscus leucopus (white-footed mouse) (Eukaryotes > Animals > Mammals > Rodents)
Projected from a reference pathway through KEGG orthologs, so not all of it need apply to this organism.
Class: Metabolism > Metabolism of terpenoids and polyketides

C5 isoprenoid biosynthesis, mevalonate pathway (module M00095, complete in this genome):
Step 1: Acetyl-CoA <=> Acetoacetyl-CoA. 2 Acetyl-CoA <=> CoA + Acetoacetyl-CoA (R00238, EC 2.3.1.9). Catalysed by acetyl-CoA C-acetyltransferase: Acat1 (114690279), 114691377, 114691378.
Step 2: Acetoacetyl-CoA + Acetyl-CoA => (S)-3-Hydroxy-3-methylglutaryl-CoA. (S)-3-Hydroxy-3-methylglutaryl-CoA + CoA <=> Acetyl-CoA + H2O + Acetoacetyl-CoA (R01978, EC 2.3.3.10). Catalysed by hydroxymethylglutaryl-CoA synthase: 114686258, Hmgcs2 (114688198), 114695894, Hmgcs1 (114704248).
Step 3: (S)-3-Hydroxy-3-methylglutaryl-CoA => (R)-Mevalonate. (R)-Mevalonate + CoA + 2 NADP+ <=> (S)-3-Hydroxy-3-methylglutaryl-CoA + 2 NADPH + 2 H+ (R02082, EC 1.1.1.34). Catalysed by hydroxymethylglutaryl-CoA reductase (NADPH): 114687932, Hmgcr (114694656).
Step 4: (R)-Mevalonate => (R)-5-Phosphomevalonate. ATP + (R)-Mevalonate <=> ADP + (R)-5-Phosphomevalonate (R02245, EC 2.7.1.36). Catalysed by mevalonate kinase: Mvk (114681314).
Step 5: (R)-5-Phosphomevalonate => (R)-5-Diphosphomevalonate. ATP + (R)-5-Phosphomevalonate <=> ADP + (R)-5-Diphosphomevalonate (R03245, EC 2.7.4.2). Catalysed by phosphomevalonate kinase: Pmvk (114707935).
Step 6: (R)-5-Diphosphomevalonate => Isopentenyl diphosphate. ATP + (R)-5-Diphosphomevalonate <=> ADP + Orthophosphate + Isopentenyl diphosphate + CO2 (R01121, EC 4.1.1.33). Catalysed by diphosphomevalonate decarboxylase: Mvd (114700967).
Step 7: Isopentenyl diphosphate <=> Dimethylallyl diphosphate (R01123, EC 5.3.3.2). Catalysed by isopentenyl-diphosphate Delta-isomerase: 114684853.

C10-C20 isoprenoid biosynthesis, non-plant eukaryotes (module M00367, complete in this genome):
Step 1: Dimethylallyl diphosphate + Isopentenyl diphosphate => Geranyl diphosphate. Dimethylallyl diphosphate + Isopentenyl diphosphate <=> Diphosphate + Geranyl diphosphate (R01658, EC 2.5.1.1). Catalysed by farnesyl diphosphate synthase: Fdps (114707887); geranylgeranyl diphosphate synthase, type III: Ggps1 (114685259).
Step 2: Geranyl diphosphate + Isopentenyl diphosphate => trans,trans-Farnesyl diphosphate. Geranyl diphosphate + Isopentenyl diphosphate <=> Diphosphate + trans,trans-Farnesyl diphosphate (R02003, EC 2.5.1.10). Catalysed by farnesyl diphosphate synthase: Fdps; geranylgeranyl diphosphate synthase, type III: Ggps1.
Step 3: trans,trans-Farnesyl diphosphate + Isopentenyl diphosphate => Geranylgeranyl diphosphate. trans,trans-Farnesyl diphosphate + Isopentenyl diphosphate <=> Diphosphate + Geranylgeranyl diphosphate (R02061, EC 2.5.1.29). Catalysed by geranylgeranyl diphosphate synthase, type III: Ggps1.

Further reactions:
trans,trans-Farnesyl diphosphate => ditrans,polycis-Polyprenyl diphosphate. trans,trans-Farnesyl diphosphate + n Isopentenyl diphosphate <=> ditrans,polycis-Polyprenyl diphosphate + n Diphosphate (R05556, EC 2.5.1.87). Catalysed by ditrans,polycis-polyprenyl diphosphate synthase: Dhdds (114705935); dehydrodolichyl diphosphate syntase complex subunit NUS1: 114703337, Nus1 (114710690).
trans,trans-Farnesyl diphosphate => all-trans-Decaprenyl diphosphate. trans,trans-Farnesyl diphosphate + 7 Isopentenyl diphosphate <=> all-trans-Decaprenyl diphosphate + 7 Diphosphate (R09249, EC 2.5.1.91). Catalysed by decaprenyl-diphosphate synthase subunit 2: Pdss2 (114710673).
trans,trans-Farnesyl diphosphate => S-Farnesyl protein. trans,trans-Farnesyl diphosphate + Protein-cysteine <=> S-Farnesyl protein + Diphosphate (R09844, EC 2.5.1.58). Catalysed by protein farnesyltransferase subunit beta: Fntb (114697749); protein farnesyltransferase/geranylgeranyltransferase type-1 subunit alpha: Fnta (114681353), 114682548.
S-Farnesyl protein => Protein C-terminal S-farnesyl-L-cysteine. S-Farnesyl protein + H2O <=> Protein C-terminal S-farnesyl-L-cysteine + Peptide (R09845, EC 3.4.24.84). Catalysed by STE24 endopeptidase: Zmpste24 (114704954); intramembrane prenyl-peptidase: 114685995, Rce1 (114709129).
Protein C-terminal S-farnesyl-L-cysteine => Protein C-terminal S-farnesyl-L-cysteine methyl ester. S-Adenosyl-L-methionine + Protein C-terminal S-farnesyl-L-cysteine <=> S-Adenosyl-L-homocysteine + Protein C-terminal S-farnesyl-L-cysteine methyl ester (R04496, EC 2.1.1.100). Catalysed by protein-S-isoprenylcysteine O-methyltransferase: Icmt (114702613).
Farnesylcysteine => 2-trans,6-trans-Farnesal. Farnesylcysteine + Oxygen + H2O <=> 2-trans,6-trans-Farnesal + L-Cysteine + Hydrogen peroxide (R09562, EC 1.8.3.5, 1.8.3.6). Catalysed by prenylcysteine oxidase / farnesylcysteine lyase: Pcyox1 (114680827).

Modules complete in this genome:
C10-C20 isoprenoid biosynthesis, non-plant eukaryotes (M00367)
C5 isoprenoid biosynthesis, mevalonate pathway (M00095)
